Organism: Streptomyces roseus. Proteins placed by automatic annotation (unreviewed entries).

Other members. Genes: ACS04_01715 (A0A0J6XUC6)

Pathway: protein glycosylation (protein modification) in Streptomyces roseus.
